L-valine biosynthesis in Eoetvoesiella caeni

Class: Amino-acid biosynthesis. Proteins placed by automatic annotation (unreviewed entries).

Sub-pathway: L-valine from pyruvate
Step 1 of 4: acetolactate synthase (EC 2.2.1.6). Genes: DFR37_12414 (A0A366GZV1), DFR37_12413 (A0A366H171)
  2 pyruvate + H(+) = (2S)-2-acetolactate + CO2 [RHEA:25249]
Step 2 of 4: ketol-acid reductoisomerase (NADP(+)) (EC 1.1.1.86); ketol-acid reductoisomerase [NAD(P)(+)] (EC 1.1.1.383). Genes: ilvC (DFR37_12415, A0A366GZR5)
  (2R)-2,3-dihydroxy-3-methylbutanoate + NADP(+) = (2S)-2-acetolactate + NADPH + H(+) [RHEA:22068]
  (2R,3R)-2,3-dihydroxy-3-methylpentanoate + NADP(+) = (S)-2-ethyl-2-hydroxy-3-oxobutanoate + NADPH + H(+) [RHEA:13493]
Step 3 of 4: dihydroxy-acid dehydratase (EC 4.2.1.9). Genes: ilvD (DFR37_11569, A0A366H3E7), ilvD (DFR37_11568, A0A366H3Y2)
  (2R,3R)-2,3-dihydroxy-3-methylpentanoate = (S)-3-methyl-2-oxopentanoate + H2O [RHEA:27694]
  (2R)-2,3-dihydroxy-3-methylbutanoate = 3-methyl-2-oxobutanoate + H2O [RHEA:24809]
Step 4 of 4: branched-chain-amino-acid transaminase (EC 2.6.1.42). Genes: ilvE (DFR37_105152, A0A366HAM5)
  L-valine + 2-oxoglutarate = 3-methyl-2-oxobutanoate + L-glutamate [RHEA:24813]
  L-leucine + 2-oxoglutarate = 4-methyl-2-oxopentanoate + L-glutamate [RHEA:18321]
  L-isoleucine + 2-oxoglutarate = (S)-3-methyl-2-oxopentanoate + L-glutamate [RHEA:24801]
